Citric Acid Cycle in Lutibacter flavus DSM 27993
Subsystem of EMBL GEMs Lutibacter flavus DSM 27993, a genome-scale metabolic model of Lutibacter flavus DSM 27993. It holds 8 reactions and 12 genes.
The model file names no subsystems; reactions are grouped by the subsystem or pathway that their identifiers have in BiGG, VMH, KEGG or MetaCyc, so a group may be only a fragment of its pathway.

1. Oxoglutarate dehydrogenase (dihydrolipoamide S-succinyltransferase), EC 2.3.1.61
   CoA + S Succinyldihydrolipoamide -> Succinyl-CoA + Dihydrolipoamide  (cytosol)
   Genes: WP_089378078.1 or WP_089378362.1

2. Succinyl-CoA synthetase (ADP-forming), EC 6.2.1.5
   ATP + CoA + Succinate <-> ADP + Phosphate + Succinyl-CoA  (cytosol)
   Genes: WP_089376589.1 and WP_089377139.1

3. Fumarase, EC 4.2.1.2
   Fumarate + H2O <-> L-Malate  (cytosol)
   Genes: WP_089376794.1 or WP_089376795.1

4. Malate dehydrogenase, EC 1.1.1.37
   L-Malate + NAD+ <-> H+ + NADH + Oxaloacetate  (cytosol)
   Genes: WP_089379556.1

5. Citrate synthase, EC 2.3.3.3
   Acetyl-CoA + H2O + Oxaloacetate -> Citrate + CoA + H+  (cytosol)
   Genes: WP_089378487.1

6. Aconitase, EC 4.2.1.3
   Citrate <-> Isocitrate  (cytosol)
   Genes: WP_089376905.1

7. Isocitrate dehydrogenase (NADP), EC 1.1.1.42
   Isocitrate + NADP+ <-> 2-Oxoglutarate + CO2 + NADPH  (cytosol)
   Genes: WP_089376441.1

8. 2-Oxogluterate dehydrogenase, EC 2.3.1.61
   2-Oxoglutarate + CoA + NAD+ -> CO2 + NADH + Succinyl-CoA  (cytosol)
   Genes: WP_089378078.1 and WP_089378079.1 and WP_089378936.1

Genes: WP_089376905.1, WP_089378078.1, WP_089378362.1, WP_089378079.1, WP_089378936.1, WP_089378487.1, WP_089376794.1, WP_089376795.1, WP_089376441.1, WP_089379556.1, WP_089376589.1, WP_089377139.1